A KEGG organism pathway
Organism: Polaribacter batillariae (Prokaryotes > Bacteria > Bacteroidota > Polaribacter)
The steps and any description are KEGG's general ones. This genome's genes are matched to them by orthology.

Reaction sequence 1 (genes listed for only part of it)
1. L-Tyrosine <=> 3-(4-Hydroxyphenyl)pyruvate. L-Tyrosine + 2-Oxoglutarate <=> 3-(4-Hydroxyphenyl)pyruvate + L-Glutamate (R00734, EC 2.6.1.1, 2.6.1.9). Catalysed by aspartate aminotransferase: JL193_01690, JL193_05000; histidinol-phosphate aminotransferase: hisC (JL193_01370).
2. 3-(4-Hydroxyphenyl)pyruvate => Homogentisate. 3-(4-Hydroxyphenyl)pyruvate + Oxygen <=> Homogentisate + CO2 (R02521, EC 1.13.11.27). Catalysed by 4-hydroxyphenylpyruvate dioxygenase: hppD (JL193_07475).
3. Homogentisate => 4-Maleylacetoacetate. Homogentisate + Oxygen <=> 4-Maleylacetoacetate (R02519, EC 1.13.11.5). Catalysed by homogentisate 1,2-dioxygenase: JL193_07480.
4. 4-Maleylacetoacetate => 4-Fumarylacetoacetate. Reaction R03181. No gene is listed for this step.
5. 4-Fumarylacetoacetate => Acetoacetate + Fumarate. Acetoacetate + Fumarate <=> 4-Fumarylacetoacetate + H2O (R01364, EC 3.7.1.2). Catalysed by fumarylacetoacetase: fahA (JL193_00850).

Further reactions
Succinate semialdehyde => Succinate. Succinate semialdehyde + NAD+ + H2O <=> Succinate + NADH + H+ (R00713, EC 1.2.1.16). Catalysed by succinate-semialdehyde dehydrogenase / glutarate-semialdehyde dehydrogenase: JL193_00885.
Succinate semialdehyde => Succinate. Succinate semialdehyde + NADP+ + H2O <=> Succinate + NADPH + H+ (R00714, EC 1.2.1.16, 1.2.1.79). Catalysed by succinate-semialdehyde dehydrogenase / glutarate-semialdehyde dehydrogenase: JL193_00885.

Name of this pathway: Tyrosine metabolism - Polaribacter batillariae
KEGG pathway pbat00350
Class: Metabolism > Amino acid metabolism
